NAD salvage pathway III (to nicotinamide riboside) in Corynebacterium pseudopelargi
Subsystem of Corynebacterium-Pseudopelargi (paromita98/RECONSTRUCTION-OF-GENOME-SCALE-METABOLIC-MODEL), a genome-scale metabolic model of Corynebacterium pseudopelargi. It holds 17 reactions and 1 gene.

1. NAD+ phosphohydrolase (rxn00076_c0), EC 3.6.1.23, 3.6.1.9, 3.6.1.19
   H2O + NAD → 2 H+ + AMP + Nicotinamide ribonucleotide  (cytosol)

2. Nicotinamide ribonucleotide phosphohydrolase (rxn01670_c0), EC 3.1.3.5
   H2O + Nicotinamide ribonucleotide → Phosphate + N-Ribosylnicotinamide  (cytosol)
   Genes: NZ_CP033898_1_715973_715239

3. Adenosine 5'-monophosphate phosphohydrolase (rxn00132_c0), EC 3.1.3.5
   H2O + AMP → Phosphate + Adenosine  (cytosol)
   Genes: NZ_CP033898_1_715973_715239

4. Cytidine-5'-monophosphate phosphohydrolase (rxn00363_c0), EC 3.1.3.5
   H2O + CMP → Phosphate + Cytidine  (cytosol)
   Genes: NZ_CP033898_1_715973_715239

5. Uridine 5'-monophosphate phosphohydrolase (rxn00708_c0), EC 3.1.3.5
   H2O + UMP → Phosphate + Uridine  (cytosol)
   Genes: NZ_CP033898_1_715973_715239

6. Inosine 5'-monophosphate phosphohydrolase (rxn00831_c0), EC 3.1.3.5
   H2O + IMP → Phosphate + Inosine  (cytosol)
   Genes: NZ_CP033898_1_715973_715239

7. Guanosine 5'-monophosphate phosphohydrolase (rxn00913_c0), EC 3.1.3.5
   H2O + GMP → Phosphate + Guanosine  (cytosol)
   Genes: NZ_CP033898_1_715973_715239

8. Thymidylate 5'-phosphohydrolase (rxn01145_c0), EC 3.1.3.5
   H2O + dTMP → Phosphate + Thymidine  (cytosol)
   Genes: NZ_CP033898_1_715973_715239

9. 2'-Deoxycytidine 5'-monophosphate phosphohydrolase (rxn01218_c0), EC 3.1.3.5
   H2O + dCMP → Phosphate + Deoxycytidine  (cytosol)
   Genes: NZ_CP033898_1_715973_715239

10. 2'-Deoxyguanosine 5'-monophosphate phosphohydrolase (rxn01445_c0), EC 3.1.3.5
   H2O + dGMP → Phosphate + Deoxyguanosine  (cytosol)
   Genes: NZ_CP033898_1_715973_715239

11. 2'-Deoxyadenosine 5'-monophosphate phosphohydrolase (rxn01507_c0), EC 3.1.3.5
   H2O + dAMP → Phosphate + Deoxyadenosine  (cytosol)
   Genes: NZ_CP033898_1_715973_715239

12. 2'-Deoxyuridine 5'-monophosphate phosphohydrolase (rxn01521_c0), EC 3.1.3.5
   H2O + dUMP → Phosphate + Deoxyuridine  (cytosol)
   Genes: NZ_CP033898_1_715973_715239

13. Xanthosine 5'-phosphate phosphohydrolase (rxn01961_c0), EC 3.1.3.5
   H2O + XMP → Phosphate + Xanthosine  (cytosol)
   Genes: NZ_CP033898_1_715973_715239

14. Deamino-NAD+ nucleotidohydrolase (rxn02154_c0), EC 3.6.1.23, 3.6.1.9, 3.6.1.19
   H2O + Deamido-NAD → 2 H+ + AMP + Nicotinate ribonucleotide  (cytosol)

15. Nicotinate D-ribonucleotide phosphohydrolase (rxn02400_c0), EC 3.1.3.5
   H2O + Nicotinate ribonucleotide → Phosphate + Nicotinate D-ribonucleoside  (cytosol)
   Genes: NZ_CP033898_1_715973_715239

16. 5'-ribonucleotide phosphohydrolase (rxn05050_c0), EC 3.1.3.5
   H2O + 5'-Ribonucleotide → Phosphate + H+ + Ribonucleoside  (cytosol)
   Genes: NZ_CP033898_1_715973_715239

17. 5'-nucleotidase (dIMP) (rxn09010_c0), EC 3.1.3.5
   H2O + dIMP → Phosphate + Deoxyinosine  (cytosol)
   Genes: NZ_CP033898_1_715973_715239